Organism: Weissella kandleri. Proteins placed by automatic annotation (unreviewed entries).

Sub-pathway: D-alanine from L-alanine
Step 1 of 1: alanine racemase (EC 5.1.1.1). Genes: acpS (IV73_GL000524, A0A0R2JDB9)
  L-alanine = D-alanine [RHEA:20249]

Pathway: D-alanine biosynthesis (amino-acid biosynthesis) in Weissella kandleri.
